A KEGG organism pathway
Organism: Thalassospira lucentensis (Prokaryotes > Bacteria > Alphaproteobacteria > Thalassospira)
Derived from the reference map by orthology, which does not show that the pathway is active here.

## Reaction sequence 1
Step 1: alpha-D-Glucose => alpha-D-Glucose 6-phosphate. ATP + alpha-D-Glucose <=> ADP + alpha-D-Glucose 6-phosphate (R01786, EC 2.7.1.2). Catalysed by glucokinase: glk (R1T41_14330).
Step 2: alpha-D-Glucose 6-phosphate <=> D-Fructose 6-phosphate (R13199, EC 5.3.1.9). Catalysed by glucose-6-phosphate isomerase: pgi (R1T41_19605).
Step 3: D-Fructose 6-phosphate => D-Fructose 1,6-bisphosphate. ATP + D-Fructose 6-phosphate <=> ADP + D-Fructose 1,6-bisphosphate (R00756, EC 2.7.1.11). Catalysed by ATP-dependent phosphofructokinase / diphosphate-dependent phosphofructokinase: R1T41_02155.
Step 4: D-Fructose 1,6-bisphosphate <=> Glycerone phosphate + D-Glyceraldehyde 3-phosphate (R01068, EC 4.1.2.13). Catalysed by fructose-bisphosphate aldolase, class II: fbaA (R1T41_18120).
Step 5: Glycerone phosphate <=> D-Glyceraldehyde 3-phosphate. D-Glyceraldehyde 3-phosphate <=> Glycerone phosphate (R01015, EC 5.3.1.1). Catalysed by triosephosphate isomerase (TIM): tpiA (R1T41_18910).
Step 6: D-Glyceraldehyde 3-phosphate <=> 3-Phospho-D-glyceroyl phosphate. D-Glyceraldehyde 3-phosphate + Orthophosphate + NAD+ <=> 3-Phospho-D-glyceroyl phosphate + NADH + H+ (R01061, EC 1.2.1.12). Catalysed by glyceraldehyde 3-phosphate dehydrogenase (phosphorylating): gap (R1T41_15610).
Step 7: 3-Phospho-D-glyceroyl phosphate <=> 3-Phospho-D-glycerate. ATP + 3-Phospho-D-glycerate <=> ADP + 3-Phospho-D-glyceroyl phosphate (R01512, EC 2.7.2.3). Catalysed by phosphoglycerate kinase: R1T41_10170.
Step 8: 3-Phospho-D-glycerate <=> 2-Phospho-D-glycerate. 2-Phospho-D-glycerate <=> 3-Phospho-D-glycerate (R01518, EC 5.4.2.12). Catalysed by 2,3-bisphosphoglycerate-independent phosphoglycerate mutase: gpmI (R1T41_10220).
Step 9: 2-Phospho-D-glycerate <=> Phosphoenolpyruvate. 2-Phospho-D-glycerate <=> Phosphoenolpyruvate + H2O (R00658, EC 4.2.1.11). Catalysed by enolase 1/2/3: eno (R1T41_18890).
Step 10: Phosphoenolpyruvate => Pyruvate. ATP + Pyruvate <=> ADP + Phosphoenolpyruvate (R00200, EC 2.7.1.40). Catalysed by pyruvate kinase: pyk (R1T41_16300).

## Reaction sequence 2
Step 1: Oxaloacetate => Phosphoenolpyruvate. ATP + Oxaloacetate <=> ADP + Phosphoenolpyruvate + CO2 (R00341, EC 4.1.1.49). Catalysed by phosphoenolpyruvate carboxykinase (ATP): R1T41_09145.
Step 2: Phosphoenolpyruvate <=> 2-Phospho-D-glycerate. Reaction R00658 (eno), as in step 9 of reaction sequence 1.
Step 3: 2-Phospho-D-glycerate <=> 3-Phospho-D-glycerate. Reaction R01518 (gpmI), as in step 8 of reaction sequence 1.
Step 4: 3-Phospho-D-glycerate <=> 3-Phospho-D-glyceroyl phosphate. Reaction R01512 (R1T41_10170), as in step 7 of reaction sequence 1.
Step 5: 3-Phospho-D-glyceroyl phosphate <=> D-Glyceraldehyde 3-phosphate. Reaction R01061 (gap), as in step 6 of reaction sequence 1.
Step 6: D-Glyceraldehyde 3-phosphate <=> Glycerone phosphate. Reaction R01015 (tpiA), as in step 5 of reaction sequence 1.
Step 7: Glycerone phosphate + D-Glyceraldehyde 3-phosphate <=> D-Fructose 1,6-bisphosphate. Reaction R01068 (fbaA), as in step 4 of reaction sequence 1.
Step 8: D-Fructose 1,6-bisphosphate => D-Fructose 6-phosphate. D-Fructose 1,6-bisphosphate + H2O <=> D-Fructose 6-phosphate + Orthophosphate (R00762, EC 3.1.3.11). Catalysed by fructose-1,6-bisphosphatase II / sedoheptulose-1,7-bisphosphatase: glpX (R1T41_16510).

## Reaction sequence 3
Step 1: Pyruvate + Thiamin diphosphate => 2-(alpha-Hydroxyethyl)thiamine diphosphate. Pyruvate + Thiamin diphosphate <=> 2-(alpha-Hydroxyethyl)thiamine diphosphate + CO2 (R00014, EC 1.2.4.1). Catalysed by pyruvate dehydrogenase E1 component subunit alpha: pdhA (R1T41_18880); pyruvate dehydrogenase E1 component subunit beta: R1T41_18875; pyruvate dehydrogenase E1 component: R1T41_05715.
Step 2: 2-(alpha-Hydroxyethyl)thiamine diphosphate + Enzyme N6-(lipoyl)lysine <=> [Dihydrolipoyllysine-residue acetyltransferase] S-acetyldihydrolipoyllysine + Thiamin diphosphate (R03270, EC 1.2.4.1). Catalysed by pyruvate dehydrogenase E1 component subunit alpha: pdhA; pyruvate dehydrogenase E1 component subunit beta: R1T41_18875; pyruvate dehydrogenase E1 component: R1T41_05715.
Step 3: [Dihydrolipoyllysine-residue acetyltransferase] S-acetyldihydrolipoyllysine <=> Acetyl-CoA + Enzyme N6-(dihydrolipoyl)lysine. Acetyl-CoA + Enzyme N6-(dihydrolipoyl)lysine <=> CoA + [Dihydrolipoyllysine-residue acetyltransferase] S-acetyldihydrolipoyllysine (R02569, EC 2.3.1.12). Catalysed by pyruvate dehydrogenase E2 component (dihydrolipoyllysine-residue acetyltransferase): R1T41_18870.
- Alternative to steps 1-3: Pyruvate => Acetyl-CoA. Pyruvate + CoA + NAD+ <=> Acetyl-CoA + CO2 + NADH + H+ (R00209, EC 1.2.1.104). Catalysed by pyruvate dehydrogenase E1 component subunit alpha: pdhA; pyruvate dehydrogenase E1 component subunit beta: R1T41_18875; pyruvate dehydrogenase E1 component: R1T41_05715; dihydrolipoyl dehydrogenase: lpdA (R1T41_09680), lpdA (R1T41_18865); pyruvate dehydrogenase E2 component (dihydrolipoyllysine-residue acetyltransferase): R1T41_18870.
Step 4: Enzyme N6-(dihydrolipoyl)lysine <=> Enzyme N6-(lipoyl)lysine. Enzyme N6-(dihydrolipoyl)lysine + NAD+ <=> Enzyme N6-(lipoyl)lysine + NADH + H+ (R07618, EC 1.8.1.4). Catalysed by dihydrolipoyl dehydrogenase: lpdA.

## Further reactions
- alpha-D-Glucose <=> beta-D-Glucose (R01602, EC 5.1.3.3). Catalysed by aldose 1-epimerase: R1T41_01205, R1T41_20175.
- beta-D-Glucose => beta-D-Glucose 6-phosphate. ATP + beta-D-Glucose <=> ADP + beta-D-Glucose 6-phosphate (R01600, EC 2.7.1.2). Catalysed by glucokinase: glk.
- alpha-D-Glucose 6-phosphate <=> beta-D-Glucose 6-phosphate (R02739, EC 5.3.1.9). Catalysed by glucose-6-phosphate isomerase: pgi.
- alpha-D-Glucose 6-phosphate <=> beta-D-Fructose 6-phosphate (R02740, EC 5.3.1.9). Catalysed by glucose-6-phosphate isomerase: pgi.
- D-Fructose 6-phosphate <=> D-Fructose 1,6-bisphosphate. Diphosphate + D-Fructose 6-phosphate <=> Orthophosphate + D-Fructose 1,6-bisphosphate (R00764, EC 2.7.1.90). Catalysed by ATP-dependent phosphofructokinase / diphosphate-dependent phosphofructokinase: R1T41_02155.
- Pyruvate <=> Phosphoenolpyruvate. ATP + Pyruvate + Orthophosphate <=> AMP + Phosphoenolpyruvate + Diphosphate (R00206, EC 2.7.9.1). Catalysed by pyruvate, orthophosphate dikinase: ppdK (R1T41_02865).
- Acetate => Acetyl-CoA. ATP + Acetate + CoA <=> AMP + Diphosphate + Acetyl-CoA (R00235, EC 6.2.1.1). Catalysed by acetyl-CoA synthetase: R1T41_06400, acs (R1T41_08765).
- Acetaldehyde <=> Acetate. Acetaldehyde + NAD+ + H2O <=> Acetate + NADH + H+ (R00710, EC 1.2.1.3). Catalysed by aldehyde dehydrogenase (NAD+): R1T41_04760, R1T41_04935, R1T41_18660.
- Acetaldehyde <=> Acetate. Acetaldehyde + NADP+ + H2O <=> Acetate + NADPH + H+ (R00711, EC 1.2.1.-). Catalysed by aldehyde dehydrogenase: adh (R1T41_21645).
- Ethanol <=> Acetaldehyde. Ethanol + NAD+ <=> Acetaldehyde + NADH + H+ (R00754, EC 1.1.1.1). Catalysed by alcohol dehydrogenase: R1T41_03980; S-(hydroxymethyl)glutathione dehydrogenase / alcohol dehydrogenase: R1T41_05745; alcohol dehydrogenase, propanol-preferring: R1T41_03980, adhP (R1T41_20820).

This pathway is Glycolysis / Gluconeogenesis - Thalassospira lucentensis.
KEGG pathway tlu00010
Class: Metabolism > Carbohydrate metabolism

## Modules complete in this genome
- Glycolysis, core module involving three-carbon compounds (M00002)
- Gluconeogenesis, oxaloacetate => fructose-6P (M00003)
- Glycolysis (Embden-Meyerhof pathway), glucose => pyruvate (M00001)
- Pyruvate oxidation, pyruvate => acetyl-CoA (M00307)
